Organism: Bordetella genomosp. 2. Proteins placed by automatic annotation (unreviewed entries).

Member: glucosamine-1-phosphate N-acetyltransferase (EC 2.3.1.157); UDP-N-acetylglucosamine diphosphorylase (EC 2.7.7.23). Genes: glmU (CAL24_00965, A0A261W9J7)
  alpha-D-glucosamine 1-phosphate + acetyl-CoA = N-acetyl-alpha-D-glucosamine 1-phosphate + CoA + H(+) [RHEA:13725]
  N-acetyl-alpha-D-glucosamine 1-phosphate + UTP + H(+) = UDP-N-acetyl-alpha-D-glucosamine + diphosphate [RHEA:13509]
Member: UDP-3-O-(3-hydroxymyristoyl)glucosamine N-acyltransferase (EC 2.3.1.191). Genes: lpxD (CAL24_12145, A0A261VPF6)
  a UDP-3-O-[(3R)-3-hydroxyacyl]-alpha-D-glucosamine + a (3R)-hydroxyacyl-[ACP] = a UDP-2-N,3-O-bis[(3R)-3-hydroxyacyl]-alpha-D-glucosamine + holo-[ACP] + H(+) [RHEA:53836]
Member: lipid-A-disaccharide synthase (EC 2.4.1.182). Genes: lpxB (CAL24_12130, A0A261VP75)
  a lipid X + a UDP-2-N,3-O-bis[(3R)-3-hydroxyacyl]-alpha-D-glucosamine = a lipid A disaccharide + UDP + H(+) [RHEA:67828]

Pathway: LPS lipid A biosynthesis (bacterial outer membrane biogenesis) in Bordetella genomosp. 2.
